Organism: Rhodopirellula europaea 6C. Proteins placed by automatic annotation (unreviewed entries).

Sub-pathway: protoheme from protoporphyrin-IX
Step 1 of 1: protoporphyrin ferrochelatase (EC 4.98.1.1); coproporphyrin ferrochelatase (EC 4.99.1.9). Genes: hemH (RE6C_03640, M2A5M0)
  heme b + 2 H(+) = protoporphyrin IX + Fe(2+) [RHEA:22584]
  Fe-coproporphyrin III + 2 H(+) = coproporphyrin III + Fe(2+) [RHEA:49572]

Not placed at a step:
Member: coproporphyrinogen III oxidase (coproporphyrin-forming) (EC 1.3.3.15). Genes: RE6C_01748 (M2AXR6), RE6C_04246 (M2AYH5)
  coproporphyrinogen III + 3 O2 = coproporphyrin III + 3 H2O2 [RHEA:43436]

Pathway: protoheme biosynthesis (porphyrin-containing compound metabolism) in Rhodopirellula europaea 6C.
